Organism: Panicum hallii
Source: MapMan bin assignment (PLAZA 5.0)

Preinitiation (24):
Pahal.1G270700, Pahal.1G359900, Pahal.1G423100, Pahal.1G432900, Pahal.2G456200, Pahal.3G071200, Pahal.3G241700, Pahal.3G460400, Pahal.3G498900, Pahal.4G048300, Pahal.4G299200, Pahal.5G071800, Pahal.5G084400, Pahal.5G203400, Pahal.5G291100, Pahal.5G446500, Pahal.5G486200, Pahal.6G037100, Pahal.7G043301, Pahal.8G148300, Pahal.9G080000, Pahal.9G210000, Pahal.9G299700, Pahal.9G578200

Initiation (12):
Pahal.2G347900, Pahal.2G499800, Pahal.4G256200, Pahal.3G256000, Pahal.3G013900, Pahal.5G510000, Pahal.9G493600, Pahal.2G497700, Pahal.3G247500, Pahal.6G119100, Pahal.8G014901, Pahal.3G114700

Elongation (31):
Pahal.1G243500, Pahal.1G318400, Pahal.1G417900, Pahal.1G419000, Pahal.1G436900, Pahal.1G458200, Pahal.2G132000, Pahal.2G334950, Pahal.2G385200, Pahal.3G030600, Pahal.3G047100, Pahal.3G067300, Pahal.3G091066, Pahal.3G091100, Pahal.3G315100, Pahal.4G032100, Pahal.5G076700, Pahal.5G173700, Pahal.5G430600, Pahal.5G514500, Pahal.6G044400, Pahal.6G231600, Pahal.7G122800, Pahal.7G257700, Pahal.8G054900,
Pahal.8G212300, Pahal.9G057100, Pahal.9G163600, Pahal.9G300800, Pahal.9G554400, Pahal.9G621300

Maturation (7):
Pahal.1G050300, Pahal.3G030700, Pahal.3G197900, Pahal.7G189600, Pahal.7G270000, Pahal.9G023800, Pahal.9G211400

Telomere (15):
Pahal.1G243700, Pahal.1G406900, Pahal.1G418900, Pahal.2G031900, Pahal.2G055400, Pahal.2G249400, Pahal.2G501200, Pahal.3G403100, Pahal.4G303500, Pahal.5G002600, Pahal.7G183700, Pahal.7G188900, Pahal.9G235500, Pahal.9G454000, Pahal.9G515000

Endoreduplication (2):
Pahal.2G202900, Pahal.9G506500

MapMan bin: Cell cycle organisation > DNA replication
Identifier: 13.2
Parent bin: Cell cycle organisation
Child terms with annotated genes: Cell cycle organisation > DNA replication > preinitiation (24); Cell cycle organisation > DNA replication > initiation (12); Cell cycle organisation > DNA replication > elongation (31); Cell cycle organisation > DNA replication > maturation (7); Cell cycle organisation > DNA replication > telomere replication (15); Cell cycle organisation > DNA replication > endoreduplication (2)
